Pathway: Protein export - Alteromonas sp. Mac2
KEGG pathway alz03060
Organism: Alteromonas sp. Mac2 (Prokaryotes > Bacteria > other Gammaproteobacteria > Alteromonas)
Genes are placed on KEGG's reference pathway by orthology. The organism may not use every step.
Class: Genetic Information Processing > Folding, sorting and degradation

Genes
  secY (AV940_17270): preprotein translocase subunit SecY [K03076]
  AV940_17855: preprotein translocase subunit SecE [K03073]
  AV940_06360: preprotein translocase subunit SecG [K03075]
  secD (AV940_13360): preprotein translocase subunit SecD [K03072]
  AV940_13355: preprotein translocase subunit SecF [K03074]
  AV940_04110: preprotein translocase subunit SecD [K12257]
  yajC (AV940_13365): preprotein translocase subunit YajC [K03210]
  AV940_19640: membrane protein insertase YidC [K03217]
  secA (AV940_15015): preprotein translocase subunit SecA [K03070; EC 7.4.2.8]
  AV940_02255: preprotein translocase subunit SecB [K03071]
  AV940_08805: signal recognition particle [K03106; EC 3.6.5.4]
  ffs (AV940_09455): signal recognition particle sRNA small type [K01983]
  AV940_17625: hypothetical protein [K03110]
  AV940_02355: preprotein translocase subunit TatA [K03116]
  AV940_02360: translocase [K03117]
  AV940_02365: twin-arginine protein translocation system subunit TatC [K03118]
  AV940_12595: S26 family signal peptidase [K03100; EC 3.4.21.89]
  AV940_12925: S26 family signal peptidase [K03100; EC 3.4.21.89]
  AV940_13060: lipoprotein signal peptidase [K03101; EC 3.4.23.36]
